LPS lipid A biosynthesis in Paenibacillus methanolicus

Class: Bacterial outer membrane biogenesis. Proteins placed by automatic annotation (unreviewed entries).

Member: UDP-N-acetylglucosamine diphosphorylase (EC 2.7.7.23); glucosamine-1-phosphate N-acetyltransferase (EC 2.3.1.157). Genes: glmU (BCM02_12128, A0A5S5BP97)
  N-acetyl-alpha-D-glucosamine 1-phosphate + UTP + H(+) = UDP-N-acetyl-alpha-D-glucosamine + diphosphate [RHEA:13509]
  alpha-D-glucosamine 1-phosphate + acetyl-CoA = N-acetyl-alpha-D-glucosamine 1-phosphate + CoA + H(+) [RHEA:13725]
